Organism: Methanocaldococcus bathoardescens. Proteins placed by automatic annotation (unreviewed entries).

Member: dihydroneopterin aldolase (EC 4.1.2.25). Genes: mptD (JH146_1323, A0A076LCD7)
  7,8-dihydroneopterin = 6-hydroxymethyl-7,8-dihydropterin + glycolaldehyde [RHEA:10540]
Member: 2-amino-4-hydroxy-6-hydroxymethyldihydropteridine diphosphokinase (EC 2.7.6.3). Genes: mptE (JH146_0537, A0A076LEY5)
  6-hydroxymethyl-7,8-dihydropterin + ATP = (7,8-dihydropterin-6-yl)methyl diphosphate + AMP + H(+) [RHEA:11412]
Member: GTP cyclohydrolase IV (EC 3.5.4.39). Genes: mptA (JH146_1120, A0A076LHL4)
  GTP + H2O = 7,8-dihydroneopterin 2',3'-cyclic phosphate + formate + diphosphate + H(+) [RHEA:25860]
Member: beta-ribofuranosylphenol 5'-phosphate synthase (EC 2.4.2.54). Genes: JH146_0550 (A0A076LIR2)
  5-phospho-alpha-D-ribose 1-diphosphate + 4-hydroxybenzoate + H(+) = 4-(beta-D-ribofuranosyl)phenol 5'-phosphate + CO2 + diphosphate [RHEA:48556]

Pathway: 5,6,7,8-tetrahydromethanopterin biosynthesis (cofactor biosynthesis) in Methanocaldococcus bathoardescens.
